A KEGG organism pathway
Organism: Dokdonella koreensis (Prokaryotes > Bacteria > other Gammaproteobacteria > Dokdonella)
Derived from the reference map by orthology, which does not show that the pathway is active here.

## Reaction sequence 1
(1) 5-Phospho-alpha-D-ribose 1-diphosphate + L-Glutamine => 5-Phosphoribosylamine. 5-Phosphoribosylamine + Diphosphate + L-Glutamate <=> L-Glutamine + 5-Phospho-alpha-D-ribose 1-diphosphate + H2O (R01072, EC 2.4.2.14). Catalysed by amidophosphoribosyltransferase: I596_3185.
(2) 5-Phosphoribosylamine => 5'-Phosphoribosylglycinamide. ATP + 5-Phosphoribosylamine + Glycine <=> ADP + Orthophosphate + 5'-Phosphoribosylglycinamide (R04144, EC 6.3.4.13). Catalysed by phosphoribosylamine---glycine ligase: I596_411.
(3) 5'-Phosphoribosylglycinamide => 5'-Phosphoribosyl-N-formylglycinamide. 10-Formyltetrahydrofolate + 5'-Phosphoribosylglycinamide <=> Tetrahydrofolate + 5'-Phosphoribosyl-N-formylglycinamide (R04325, EC 2.1.2.2). Catalysed by phosphoribosylglycinamide formyltransferase 1: I596_1848. Alternatively: Formate + ATP + 5'-Phosphoribosylglycinamide <=> ADP + Orthophosphate + 5'-Phosphoribosyl-N-formylglycinamide (R06974, EC 6.3.1.21). Catalysed by phosphoribosylglycinamide formyltransferase 2: I596_1419.
(4) 5'-Phosphoribosyl-N-formylglycinamide => 2-(Formamido)-N1-(5'-phosphoribosyl)acetamidine. ATP + 5'-Phosphoribosyl-N-formylglycinamide + L-Glutamine + H2O <=> ADP + Orthophosphate + 2-(Formamido)-N1-(5'-phosphoribosyl)acetamidine + L-Glutamate (R04463, EC 6.3.5.3). Catalysed by phosphoribosylformylglycinamidine synthase: I596_749.
(5) 2-(Formamido)-N1-(5'-phosphoribosyl)acetamidine => Aminoimidazole ribotide. ATP + 2-(Formamido)-N1-(5'-phosphoribosyl)acetamidine <=> ADP + Orthophosphate + Aminoimidazole ribotide (R04208, EC 6.3.3.1). Catalysed by phosphoribosylformylglycinamidine cyclo-ligase: I596_1849.
(6) Aminoimidazole ribotide => 5-Carboxyamino-1-(5-phospho-D-ribosyl)imidazole. ATP + Aminoimidazole ribotide + HCO3- <=> ADP + Orthophosphate + 5-Carboxyamino-1-(5-phospho-D-ribosyl)imidazole (R07404, EC 6.3.4.18). Catalysed by 5-(carboxyamino)imidazole ribonucleotide synthase: I596_3249.
(7) 5-Carboxyamino-1-(5-phospho-D-ribosyl)imidazole <=> 1-(5-Phospho-D-ribosyl)-5-amino-4-imidazolecarboxylate (R07405, EC 5.4.99.18). Catalysed by 5-(carboxyamino)imidazole ribonucleotide mutase: I596_3248.
(8) 1-(5-Phospho-D-ribosyl)-5-amino-4-imidazolecarboxylate <=> 1-(5'-Phosphoribosyl)-5-amino-4-(N-succinocarboxamide)-imidazole. ATP + 1-(5-Phospho-D-ribosyl)-5-amino-4-imidazolecarboxylate + L-Aspartate <=> ADP + Orthophosphate + 1-(5'-Phosphoribosyl)-5-amino-4-(N-succinocarboxamide)-imidazole (R04591, EC 6.3.2.6). Catalysed by phosphoribosylaminoimidazole-succinocarboxamide synthase: I596_1575.
(9) 1-(5'-Phosphoribosyl)-5-amino-4-(N-succinocarboxamide)-imidazole <=> 1-(5'-Phosphoribosyl)-5-amino-4-imidazolecarboxamide. 1-(5'-Phosphoribosyl)-5-amino-4-(N-succinocarboxamide)-imidazole <=> Fumarate + 1-(5'-Phosphoribosyl)-5-amino-4-imidazolecarboxamide (R04559, EC 4.3.2.2). Catalysed by adenylosuccinate lyase: I596_2550.
(10) 1-(5'-Phosphoribosyl)-5-amino-4-imidazolecarboxamide => 1-(5'-Phosphoribosyl)-5-formamido-4-imidazolecarboxamide. 10-Formyltetrahydrofolate + 1-(5'-Phosphoribosyl)-5-amino-4-imidazolecarboxamide <=> Tetrahydrofolate + 1-(5'-Phosphoribosyl)-5-formamido-4-imidazolecarboxamide (R04560, EC 2.1.2.3). Catalysed by phosphoribosylaminoimidazolecarboxamide formyltransferase / IMP cyclohydrolase: I596_432.
(11) 1-(5'-Phosphoribosyl)-5-formamido-4-imidazolecarboxamide <=> IMP. IMP + H2O <=> 1-(5'-Phosphoribosyl)-5-formamido-4-imidazolecarboxamide (R01127, EC 3.5.4.10). Catalysed by phosphoribosylaminoimidazolecarboxamide formyltransferase / IMP cyclohydrolase: I596_432.

## Reaction sequence 2
(1) IMP => Xanthosine 5'-phosphate. IMP + NAD+ + H2O <=> Xanthosine 5'-phosphate + NADH + H+ (R01130, EC 1.1.1.205). Catalysed by IMP dehydrogenase: I596_1405.
(2) Xanthosine 5'-phosphate => GMP. ATP + Xanthosine 5'-phosphate + Ammonia <=> AMP + Diphosphate + GMP (R01230, EC 6.3.5.2). Catalysed by GMP synthase (glutamine-hydrolysing): I596_1407, I596_3469. Alternatively: ATP + Xanthosine 5'-phosphate + L-Glutamine + H2O <=> AMP + Diphosphate + GMP + L-Glutamate (R01231, EC 6.3.5.2). Catalysed by GMP synthase (glutamine-hydrolysing): I596_1407, I596_3469.
(3) GMP <=> GDP. ATP + GMP <=> ADP + GDP (R00332, EC 2.7.4.8). Catalysed by guanylate kinase: I596_1006.
(4) GDP <=> GTP. ATP + GDP <=> ADP + GTP (R00330, EC 2.7.4.6). Catalysed by nucleoside-diphosphate kinase: I596_1380.

## Reaction sequence 3
(1) IMP => N6-(1,2-Dicarboxyethyl)-AMP. GTP + IMP + L-Aspartate <=> GDP + Orthophosphate + N6-(1,2-Dicarboxyethyl)-AMP (R01135, EC 6.3.4.4). Catalysed by adenylosuccinate synthase: I596_1978.
(2) N6-(1,2-Dicarboxyethyl)-AMP => AMP. N6-(1,2-Dicarboxyethyl)-AMP <=> Fumarate + AMP (R01083, EC 4.3.2.2). Catalysed by adenylosuccinate lyase: I596_2550.
(3) AMP <=> ADP. ATP + AMP <=> 2 ADP (R00127, EC 2.7.4.3). Catalysed by adenylate kinase: I596_772.
(4) ADP <=> ATP. ATP + NDP <=> ADP + Nucleoside triphosphate (R00331, EC 2.7.4.6). Catalysed by nucleoside-diphosphate kinase: I596_1380.

## Reaction sequence 4
(1) ADP => dADP. dADP + Thioredoxin disulfide + H2O <=> Thioredoxin + ADP (R02017, EC 1.17.4.1). Catalysed by ribonucleoside-diphosphate reductase alpha chain: I596_2898, I596_446; ribonucleoside-diphosphate reductase beta chain: I596_445.
(2) dADP <=> dATP. ATP + dADP <=> ADP + dATP (R01137, EC 2.7.4.6). Catalysed by nucleoside-diphosphate kinase: I596_1380.
(3) New starting compound: GDP => dGDP. dGDP + Thioredoxin disulfide + H2O <=> GDP + Thioredoxin (R02019, EC 1.17.4.1). Catalysed by ribonucleoside-diphosphate reductase alpha chain: I596_2898, I596_446; ribonucleoside-diphosphate reductase beta chain: I596_445.
(4) dGDP <=> dGTP. ATP + dGDP <=> ADP + dGTP (R01857, EC 2.7.4.6). Catalysed by nucleoside-diphosphate kinase: I596_1380.
(5) New starting compound: CDP => dCDP. dCDP + Thioredoxin disulfide + H2O <=> Thioredoxin + CDP (R02024, EC 1.17.4.1). Catalysed by ribonucleoside-diphosphate reductase alpha chain: I596_2898, I596_446; ribonucleoside-diphosphate reductase beta chain: I596_445.
(6) dCDP => dCTP. ATP + dCDP <=> ADP + dCTP (R02326, EC 2.7.4.6). Catalysed by nucleoside-diphosphate kinase: I596_1380.
(7) New starting compound: UDP => dUDP. dUDP + Thioredoxin disulfide + H2O <=> Thioredoxin + UDP (R02018, EC 1.17.4.1). Catalysed by ribonucleoside-diphosphate reductase alpha chain: I596_2898, I596_446; ribonucleoside-diphosphate reductase beta chain: I596_445.
(8) dUDP => dUTP. ATP + dUDP <=> ADP + dUTP (R02331, EC 2.7.4.6). Catalysed by nucleoside-diphosphate kinase: I596_1380.

## Reaction sequence 5 (genes listed for only part of it)
(1) AMP => IMP. Reaction R00181. No gene is listed for this step.
(2) IMP => Inosine. IMP + H2O <=> Inosine + Orthophosphate (R01126, EC 3.1.3.5). Catalysed by 5'-nucleotidase: I596_1589; 5'/3'-nucleotidase: I596_2099.
(3) From the substrate of step 1: AMP => Adenosine. AMP + H2O <=> Adenosine + Orthophosphate (R00183, EC 3.1.3.5). Catalysed by 5'-nucleotidase: I596_1589; 5'/3'-nucleotidase: I596_2099.
(4) Adenosine => Inosine. Adenosine + H2O <=> Inosine + Ammonia (R01560, EC 3.5.4.4). Catalysed by purine-nucleoside/S-methyl-5'-thioadenosine phosphorylase / adenosine deaminase: I596_1174.
(5) Inosine <=> Hypoxanthine. Inosine + Orthophosphate <=> Hypoxanthine + alpha-D-Ribose 1-phosphate (R01863, EC 2.4.2.1). Catalysed by purine-nucleoside/S-methyl-5'-thioadenosine phosphorylase / adenosine deaminase: I596_1174.
(6) Hypoxanthine => Xanthine. Reaction R01768 or R01769. No gene is listed for this step.
(7) Xanthine => Urate. Reaction R02103 or R02107. No gene is listed for this step.

## Reaction sequence 6 (genes listed for only part of it)
(1) GMP => Guanosine. GMP + H2O <=> Guanosine + Orthophosphate (R01227, EC 3.1.3.5). Catalysed by 5'-nucleotidase: I596_1589; 5'/3'-nucleotidase: I596_2099.
(2) Guanosine <=> Guanine. Guanosine + Orthophosphate <=> Guanine + alpha-D-Ribose 1-phosphate (R02147, EC 2.4.2.1). Catalysed by purine-nucleoside/S-methyl-5'-thioadenosine phosphorylase / adenosine deaminase: I596_1174.
(3) Guanine => Xanthine. Reaction R01676. No gene is listed for this step.
(4) Xanthine => Urate. Reaction R02103 or R02107. No gene is listed for this step.

## Further reactions
* D-Ribose 5-phosphate => 5-Phospho-alpha-D-ribose 1-diphosphate. ATP + D-Ribose 5-phosphate <=> AMP + 5-Phospho-alpha-D-ribose 1-diphosphate (R01049, EC 2.7.6.1). Catalysed by ribose-phosphate pyrophosphokinase: I596_2653.
* AMP => Adenine. AMP + H2O <=> Adenine + D-Ribose 5-phosphate (R00182, EC 3.2.2.4). Catalysed by AMP nucleosidase: I596_144; pyrimidine/purine-5'-nucleotide nucleosidase: I596_1366.
* Hypoxanthine => IMP. IMP + Diphosphate <=> Hypoxanthine + 5-Phospho-alpha-D-ribose 1-diphosphate (R01132, EC 2.4.2.8). Catalysed by hypoxanthine phosphoribosyltransferase: I596_505.
* dAMP <=> dADP. ATP + dAMP <=> ADP + dADP (R01547, EC 2.7.4.3). Catalysed by adenylate kinase: I596_772.
* dAMP <=> Deoxyadenosine. dAMP + H2O <=> Deoxyadenosine + Orthophosphate (R02088, EC 3.1.3.5). Catalysed by 5'-nucleotidase: I596_1589; 5'/3'-nucleotidase: I596_2099.
* Adenosine <=> AMP. ATP + Adenosine <=> ADP + AMP (R00185, EC 2.7.1.20). Catalysed by adenosine kinase: I596_2775.
* Adenosine <=> Adenine. Adenosine + Orthophosphate <=> Adenine + alpha-D-Ribose 1-phosphate (R01561, EC 2.4.2.1). Catalysed by purine-nucleoside/S-methyl-5'-thioadenosine phosphorylase / adenosine deaminase: I596_1174.
* Xanthine => Xanthosine 5'-phosphate. Xanthosine 5'-phosphate + Diphosphate <=> Xanthine + 5-Phospho-alpha-D-ribose 1-diphosphate (R02142, EC 2.4.2.8). Catalysed by hypoxanthine phosphoribosyltransferase: I596_505.
* Xanthosine 5'-phosphate => Xanthosine. Xanthosine 5'-phosphate + H2O <=> Xanthosine + Orthophosphate (R02719, EC 3.1.3.5). Catalysed by 5'-nucleotidase: I596_1589; 5'/3'-nucleotidase: I596_2099.
* P1,P4-Bis(5'-adenosyl)tetraphosphate => ADP. P1,P4-Bis(5'-adenosyl)tetraphosphate + H2O <=> 2 ADP (R00125, EC 3.6.1.41). Catalysed by bis(5'-nucleosyl)-tetraphosphatase (symmetrical): I596_1595.
* ATP => AMP. ATP + H2O <=> AMP + Diphosphate (R00087, EC 3.6.1.9). Catalysed by nucleoside triphosphate diphosphatase: I596_2770.
* ATP => 3',5'-Cyclic AMP. ATP <=> 3',5'-Cyclic AMP + Diphosphate (R00089, EC 4.6.1.1). Catalysed by adenylate cyclase: I596_409.
* Guanine => GMP. GMP + Diphosphate <=> Guanine + 5-Phospho-alpha-D-ribose 1-diphosphate (R01229, EC 2.4.2.8). Catalysed by hypoxanthine phosphoribosyltransferase: I596_505.
* dGTP => dGMP. dGTP + H2O <=> dGMP + Diphosphate (R01855, EC 3.6.1.-). Catalysed by XTP/dITP diphosphohydrolase: I596_1009.
* dGMP <=> Deoxyguanosine. dGMP + H2O <=> Deoxyguanosine + Orthophosphate (R01968, EC 3.1.3.5). Catalysed by 5'-nucleotidase: I596_1589; 5'/3'-nucleotidase: I596_2099.
* dGMP <=> dGDP. ATP + dGMP <=> ADP + dGDP (R02090, EC 2.7.4.8). Catalysed by guanylate kinase: I596_1006.
* N6-Succino-2-amino-2'-deoxyadenylate => dZMP. N6-Succino-2-amino-2'-deoxyadenylate <=> dZMP + Fumarate (R12851, EC 4.3.2.2). Catalysed by adenylosuccinate lyase: I596_2550.
* dZMP => dZDP. dZMP + ATP <=> dZDP + ADP (R12852, EC 2.7.4.8). Catalysed by guanylate kinase: I596_1006.
* dZDP => dZTP. dZDP + ATP <=> dZTP + ADP (R12853, EC 2.7.4.6). Catalysed by nucleoside-diphosphate kinase: I596_1380.
* GTP => GMP. GTP + H2O <=> GMP + Diphosphate (R00426, EC 3.6.1.9). Catalysed by nucleoside triphosphate diphosphatase: I596_2770.
* GTP => Guanosine 3'-diphosphate 5'-triphosphate. ATP + GTP <=> AMP + Guanosine 3'-diphosphate 5'-triphosphate (R00429, EC 2.7.6.5). Catalysed by GTP pyrophosphokinase: I596_3101; GTP diphosphokinase / guanosine-3',5'-bis(diphosphate) 3'-diphosphatase: I596_2674.
* Guanosine 3'-diphosphate 5'-triphosphate <=> Guanosine 3',5'-bis(diphosphate). Guanosine 3'-diphosphate 5'-triphosphate + H2O <=> Guanosine 3',5'-bis(diphosphate) + Orthophosphate (R03409, EC 3.6.1.11, 3.6.1.40). Catalysed by exopolyphosphatase / guanosine-5'-triphosphate,3'-diphosphate pyrophosphatase: I596_2719.
* Guanosine 3',5'-bis(diphosphate) <=> GDP. Guanosine 3',5'-bis(diphosphate) + H2O <=> GDP + Diphosphate (R00336, EC 3.1.7.2). Catalysed by GTP diphosphokinase / guanosine-3',5'-bis(diphosphate) 3'-diphosphatase: I596_2674.
* GTP => 3',5'-Cyclic GMP. GTP <=> 3',5'-Cyclic GMP + Diphosphate (R00434, EC 4.6.1.1). Catalysed by adenylate cyclase: I596_409.
* IDP <=> ITP. ATP + IDP <=> ADP + ITP (R00722, EC 2.7.4.6). Catalysed by nucleoside-diphosphate kinase: I596_1380.
* ITP => IMP. ITP + H2O <=> IMP + Diphosphate (R00720, EC 3.6.1.66). Catalysed by XTP/dITP diphosphohydrolase: I596_1009; nucleoside triphosphate diphosphatase: I596_2770.
* ADP-ribose => D-Ribose 5-phosphate. ADP-ribose + H2O <=> AMP + D-Ribose 5-phosphate (R01054, EC 3.6.1.13, 3.6.1.-). Catalysed by ADP-ribose diphosphatase: I596_1932; ADP compounds hydrolase: I596_2772.
* alpha-D-Ribose 1-phosphate <=> D-Ribose 5-phosphate (R01057, EC 5.4.2.2). Catalysed by phosphomannomutase / phosphoglucomutase: I596_3660.
* XTP => Xanthosine 5'-phosphate. XTP + H2O <=> Xanthosine 5'-phosphate + Diphosphate (R02720, EC 3.6.1.66). Catalysed by XTP/dITP diphosphohydrolase: I596_1009.
* dIDP <=> dITP. ATP + dIDP <=> ADP + dITP (R03530, EC 2.7.4.6). Catalysed by nucleoside-diphosphate kinase: I596_1380.
* dITP => 2'-Deoxyinosine 5'-phosphate. dITP + H2O <=> 2'-Deoxyinosine 5'-phosphate + Diphosphate (R03531, EC 3.6.1.66). Catalysed by XTP/dITP diphosphohydrolase: I596_1009.
* 2',3'-Cyclic AMP => 3'-AMP. 2',3'-Cyclic AMP + H2O <=> 3'-AMP (R03537, EC 3.1.4.16). Catalysed by 2',3'-cyclic-nucleotide 2'-phosphodiesterase / 3'-nucleotidase: I596_1329.
* 3'-AMP => Adenosine. 3'-AMP + H2O <=> Adenosine + Orthophosphate (R01562, EC 3.1.3.6). Catalysed by 2',3'-cyclic-nucleotide 2'-phosphodiesterase / 3'-nucleotidase: I596_1329; 5'/3'-nucleotidase: I596_2099.
* 2',3'-Cyclic GMP => Guanosine 3'-phosphate. 2',3'-Cyclic GMP + H2O <=> Guanosine 3'-phosphate (R05135, EC 3.1.4.16). Catalysed by 2',3'-cyclic-nucleotide 2'-phosphodiesterase / 3'-nucleotidase: I596_1329.
* Guanosine 3'-phosphate => Guanosine. Guanosine 3'-phosphate + H2O <=> Guanosine + Orthophosphate (R02148, EC 3.1.3.6). Catalysed by 2',3'-cyclic-nucleotide 2'-phosphodiesterase / 3'-nucleotidase: I596_1329; 5'/3'-nucleotidase: I596_2099.
* Sulfate => Adenylyl sulfate. ATP + Sulfate <=> Diphosphate + Adenylyl sulfate (R00529, EC 2.7.7.4). Catalysed by bifunctional enzyme CysN/CysC: I596_3355; sulfate adenylyltransferase subunit 2: I596_3356; sulfate adenylyltransferase: I596_1565.
* Adenylyl sulfate => 3'-Phosphoadenylyl sulfate. ATP + Adenylyl sulfate <=> ADP + 3'-Phosphoadenylyl sulfate (R00509, EC 2.7.1.25). Catalysed by bifunctional enzyme CysN/CysC: I596_3355.

Name of this pathway: Purine metabolism - Dokdonella koreensis
KEGG pathway dko00230
Class: Metabolism > Nucleotide metabolism

## Modules complete in this genome
* De novo purine biosynthesis, PRPP + glutamine => IMP (M00048)
* Adenine ribonucleotide biosynthesis, IMP => ADP,ATP (M00049)
* Guanine ribonucleotide biosynthesis, IMP => GDP,GTP (M00050)
* Deoxyribonucleotide biosynthesis, ADP/GDP/CDP/UDP => dATP/dGTP/dCTP/dUTP (M00053)
* PRPP biosynthesis, ribose-5P => PRPP (M00005)
